Protein translocation > chloroplast > inner envelope Sec2 post-import insertion system
Prasinoderma coloniale, MapMan bin assignment (PLAZA 5.0)

Identifier: 23.1.4
Parent bin: Protein translocation > chloroplast
Child terms with annotated genes: Protein translocation > chloroplast > inner envelope Sec2 post-import insertion system > component SecY2 (1)

Protein translocation > chloroplast > inner envelope Sec2 post-import insertion system > component SecY2 (1):
PRCOL_00001282
